L-phenylalanine degradation in Flavobacterium hydrophilum

Class: Amino-acid degradation. Proteins placed by automatic annotation (unreviewed entries).

Other members. Genes: fahA (DMB68_07850, A0A2V4C6X1)
